Organism: Populus trichocarpa
Source: MapMan bin assignment (PLAZA 5.0)

Genes assigned to this bin (2):
- LOC7470807 (65-kDa microtubule-associated protein 1)
- LOC7483643 (65-kDa microtubule-associated protein 1)

MapMan bin: Cell cycle organisation > cytokinesis > phragmoplast microtubule organization > microtubule-associated protein (MAP65-2)
Identifier: 13.4.3.6
Parent bin: Cell cycle organisation > cytokinesis > phragmoplast microtubule organization
